Glycolysis / Gluconeogenesis - Actinomyces israelii
KEGG pathway air00010
Organism: Actinomyces israelii (Prokaryotes > Bacteria > Actinomycetota > Actinomyces)
Derived from the reference map by orthology, which does not show that the pathway is active here.
Class: Metabolism > Carbohydrate metabolism

## Glycolysis (Embden-Meyerhof pathway), glucose => pyruvate (module M00001, complete in this genome)
1. alpha-D-Glucose => alpha-D-Glucose 6-phosphate. ATP + alpha-D-Glucose <=> ADP + alpha-D-Glucose 6-phosphate (R01786, EC 2.7.1.2). Catalysed by glucokinase: mak (NCTC12972_00512), glcK (NCTC12972_01082). Alternatively: Polyphosphate + alpha-D-Glucose <=> Polyphosphate + alpha-D-Glucose 6-phosphate (R02189, EC 2.7.1.63). Catalysed by polyphosphate glucokinase: ppgK_1 (NCTC12972_01070), ppgK_2 (NCTC12972_01404).
2. alpha-D-Glucose 6-phosphate <=> D-Fructose 6-phosphate (R13199, EC 5.3.1.9). Catalysed by glucose-6-phosphate isomerase: pgi (NCTC12972_00864).
3. D-Fructose 6-phosphate => D-Fructose 1,6-bisphosphate. ATP + D-Fructose 6-phosphate <=> ADP + D-Fructose 1,6-bisphosphate (R00756, EC 2.7.1.11). Catalysed by 6-phosphofructokinase 1: pfkA (NCTC12972_00306); ATP-dependent phosphofructokinase / diphosphate-dependent phosphofructokinase: pfkA1 (NCTC12972_00842).
4. D-Fructose 1,6-bisphosphate <=> Glycerone phosphate + D-Glyceraldehyde 3-phosphate (R01068, EC 4.1.2.13). Catalysed by fructose-bisphosphate aldolase, class II: kbaY (NCTC12972_01081), fba (NCTC12972_01672).
5. Glycerone phosphate <=> D-Glyceraldehyde 3-phosphate. D-Glyceraldehyde 3-phosphate <=> Glycerone phosphate (R01015, EC 5.3.1.1). Catalysed by triosephosphate isomerase (TIM): tpiA (NCTC12972_00877).
6. D-Glyceraldehyde 3-phosphate <=> 3-Phospho-D-glyceroyl phosphate. D-Glyceraldehyde 3-phosphate + Orthophosphate + NAD+ <=> 3-Phospho-D-glyceroyl phosphate + NADH + H+ (R01061, EC 1.2.1.12). Catalysed by glyceraldehyde 3-phosphate dehydrogenase (phosphorylating): gap (NCTC12972_00879).
7. 3-Phospho-D-glyceroyl phosphate <=> 3-Phospho-D-glycerate. ATP + 3-Phospho-D-glycerate <=> ADP + 3-Phospho-D-glyceroyl phosphate (R01512, EC 2.7.2.3). Catalysed by phosphoglycerate kinase: pgk (NCTC12972_00878).
8. 3-Phospho-D-glycerate <=> 2-Phospho-D-glycerate. 2-Phospho-D-glycerate <=> 3-Phospho-D-glycerate (R01518, EC 5.4.2.11). Catalysed by 2,3-bisphosphoglycerate-dependent phosphoglycerate mutase: gpmA (NCTC12972_02125).
9. 2-Phospho-D-glycerate <=> Phosphoenolpyruvate. 2-Phospho-D-glycerate <=> Phosphoenolpyruvate + H2O (R00658, EC 4.2.1.11). Catalysed by enolase 1/2/3: eno (NCTC12972_00030).
10. Phosphoenolpyruvate => Pyruvate. ATP + Pyruvate <=> ADP + Phosphoenolpyruvate (R00200, EC 2.7.1.40). Catalysed by pyruvate kinase: pyk (NCTC12972_00911).

## Pyruvate oxidation, pyruvate => acetyl-CoA (module M00307, complete in this genome)
1. Pyruvate + Thiamin diphosphate => 2-(alpha-Hydroxyethyl)thiamine diphosphate. Pyruvate + Thiamin diphosphate <=> 2-(alpha-Hydroxyethyl)thiamine diphosphate + CO2 (R00014, EC 1.2.4.1). Catalysed by pyruvate dehydrogenase E1 component: aceE (NCTC12972_00708).
2. 2-(alpha-Hydroxyethyl)thiamine diphosphate + Enzyme N6-(lipoyl)lysine <=> [Dihydrolipoyllysine-residue acetyltransferase] S-acetyldihydrolipoyllysine + Thiamin diphosphate (R03270, EC 1.2.4.1). Catalysed by pyruvate dehydrogenase E1 component: aceE.
3. [Dihydrolipoyllysine-residue acetyltransferase] S-acetyldihydrolipoyllysine <=> Acetyl-CoA + Enzyme N6-(dihydrolipoyl)lysine. Acetyl-CoA + Enzyme N6-(dihydrolipoyl)lysine <=> CoA + [Dihydrolipoyllysine-residue acetyltransferase] S-acetyldihydrolipoyllysine (R02569, EC 2.3.1.12). Catalysed by pyruvate dehydrogenase E2 component (dihydrolipoyllysine-residue acetyltransferase): dlaT (NCTC12972_00734).
- Alternative to steps 1-3: Pyruvate => Acetyl-CoA. Pyruvate + CoA + NAD+ <=> Acetyl-CoA + CO2 + NADH + H+ (R00209, EC 1.2.1.104). Catalysed by pyruvate dehydrogenase E1 component: aceE; dihydrolipoyl dehydrogenase: pdhD (NCTC12972_00735); pyruvate dehydrogenase E2 component (dihydrolipoyllysine-residue acetyltransferase): dlaT. Alternatively: 2 Reduced ferredoxin + Acetyl-CoA + CO2 + 2 H+ <=> 2 Oxidized ferredoxin + Pyruvate + CoA (R01196, EC 1.2.7.1). Catalysed by pyruvate ferredoxin oxidoreductase alpha subunit: porA (NCTC12972_00899); pyruvate ferredoxin oxidoreductase beta subunit: porB (NCTC12972_00898); pyruvate ferredoxin oxidoreductase gamma subunit: porC (NCTC12972_00900).
4. Enzyme N6-(dihydrolipoyl)lysine <=> Enzyme N6-(lipoyl)lysine. Enzyme N6-(dihydrolipoyl)lysine + NAD+ <=> Enzyme N6-(lipoyl)lysine + NADH + H+ (R07618, EC 1.8.1.4). Catalysed by dihydrolipoyl dehydrogenase: pdhD.

## Gluconeogenesis, oxaloacetate => fructose-6P (module M00003, partly present)
1. Oxaloacetate => Phosphoenolpyruvate. GTP + Oxaloacetate <=> GDP + Phosphoenolpyruvate + CO2 (R00431, EC 4.1.1.32). Catalysed by phosphoenolpyruvate carboxykinase (GTP): pckG_1 (NCTC12972_00577), pckG_2 (NCTC12972_01660). Alternatively: ITP + Oxaloacetate <=> IDP + Phosphoenolpyruvate + CO2 (R00726, EC 4.1.1.32). Catalysed by phosphoenolpyruvate carboxykinase (GTP): pckG_1, pckG_2.
2. Phosphoenolpyruvate <=> 2-Phospho-D-glycerate. Reaction R00658 (eno), as in step 9 of module M00001.
3. 2-Phospho-D-glycerate <=> 3-Phospho-D-glycerate. Reaction R01518 (gpmA), as in step 8 of module M00001.
4. 3-Phospho-D-glycerate <=> 3-Phospho-D-glyceroyl phosphate. Reaction R01512 (pgk), as in step 7 of module M00001.
5. 3-Phospho-D-glyceroyl phosphate <=> D-Glyceraldehyde 3-phosphate. Reaction R01061 (gap), as in step 6 of module M00001.
6. D-Glyceraldehyde 3-phosphate <=> Glycerone phosphate. Reaction R01015 (tpiA), as in step 5 of module M00001.
7. Glycerone phosphate + D-Glyceraldehyde 3-phosphate <=> D-Fructose 1,6-bisphosphate. Reaction R01068 (kbaY, fba), as in step 4 of module M00001.
8. D-Fructose 1,6-bisphosphate => D-Fructose 6-phosphate. Reaction R00762. No gene is listed for this step.

## Further reactions
- alpha-D-Glucose <=> beta-D-Glucose (R01602, EC 5.1.3.3). Catalysed by aldose 1-epimerase: NCTC12972_01512.
- beta-D-Glucose => beta-D-Glucose 6-phosphate. ATP + beta-D-Glucose <=> ADP + beta-D-Glucose 6-phosphate (R01600, EC 2.7.1.2). Catalysed by glucokinase: mak, glcK.
- beta-D-Glucose => beta-D-Glucose 6-phosphate. Polyphosphate + beta-D-Glucose <=> Polyphosphate + beta-D-Glucose 6-phosphate (R02187, EC 2.7.1.63). Catalysed by polyphosphate glucokinase: ppgK_1, ppgK_2.
- alpha-D-Glucose 6-phosphate <=> beta-D-Glucose 6-phosphate (R02739, EC 5.1.3.15, 5.3.1.9). Catalysed by glucose-6-phosphate 1-epimerase: yeaD (NCTC12972_00939); glucose-6-phosphate isomerase: pgi.
- alpha-D-Glucose 6-phosphate <=> beta-D-Fructose 6-phosphate (R02740, EC 5.3.1.9). Catalysed by glucose-6-phosphate isomerase: pgi.
- D-Fructose 6-phosphate <=> D-Fructose 1,6-bisphosphate. Diphosphate + D-Fructose 6-phosphate <=> Orthophosphate + D-Fructose 1,6-bisphosphate (R00764, EC 2.7.1.90). Catalysed by diphosphate-dependent phosphofructokinase: pfp (NCTC12972_00975); ATP-dependent phosphofructokinase / diphosphate-dependent phosphofructokinase: pfkA1.
- Pyruvate <=> Phosphoenolpyruvate. ATP + Pyruvate + Orthophosphate <=> AMP + Phosphoenolpyruvate + Diphosphate (R00206, EC 2.7.9.1). Catalysed by pyruvate, orthophosphate dikinase: ppdK (NCTC12972_01553).
- (S)-Lactate <=> Pyruvate. (S)-Lactate + NAD+ <=> Pyruvate + NADH + H+ (R00703, EC 1.1.1.27). Catalysed by L-lactate dehydrogenase: ldh2 (NCTC12972_00591).
- Ethanol <=> Acetaldehyde. Ethanol + NADP+ <=> Acetaldehyde + NADPH + H+ (R00746, EC 1.1.1.2). Catalysed by alcohol dehydrogenase (NADP+): adhC2 (NCTC12972_00376).
- D-Glucose 1-phosphate <=> alpha-D-Glucose 6-phosphate (R00959, EC 5.4.2.2). Catalysed by phosphoglucomutase: pgm (NCTC12972_01864).
- D-Glucose => alpha-D-Glucose 6-phosphate. Protein N(pi)-phospho-L-histidine + D-Glucose <=> Protein histidine + alpha-D-Glucose 6-phosphate (R02738, EC 2.7.1.199). Catalysed by sugar PTS system EIIA component: crr (NCTC12972_01234).
- Salicin => Salicin 6-phosphate. Protein N(pi)-phospho-L-histidine + Salicin <=> Protein histidine + Salicin 6-phosphate (R04394, EC 2.7.1.-). Catalysed by sugar PTS system EIIA component: crr.
- Arbutin => Arbutin 6-phosphate. Protein N(pi)-phospho-L-histidine + Arbutin <=> Protein histidine + Arbutin 6-phosphate (R05132, EC 2.7.1.-). Catalysed by sugar PTS system EIIA component: crr.

## Modules complete in this genome
- Glycolysis, core module involving three-carbon compounds (M00002)
- Glycolysis (Embden-Meyerhof pathway), glucose => pyruvate (M00001)
- Pyruvate oxidation, pyruvate => acetyl-CoA (M00307)
